Gut microbiome atlas model msp_0320: beta-Alanine metabolism
Organism: unclassified Prevotella (metagenomic species pangenome msp_0320)
3 reactions.
The model file names no subsystems; reactions are grouped by the subsystem or pathway that their identifiers have in BiGG, VMH, KEGG or MetaCyc, so a group may be only a fragment of its pathway.

1. L-Aspartate 1-carboxy-lyase (rxn00346), EC 4.1.1.11, 4.1.1.15
   L-Aspartate + H+ => CO2 + beta-Alanine  (cytosol)

2. (R)-Pantoate:beta-alanine ligase (AMP-forming) (rxn01791), EC 6.3.2.1
   ATP + beta-Alanine + Pantoate => PPi + AMP + PAN  (cytosol)

3. Propanoyl-CoA:(acceptor) 2,3-oxidoreductase (rxn00673), EC 1.3.99.3
   Acrylyl-CoA + FADH2 => FAD + Propionyl-CoA  (cytosol)